chitin degradation II (Vibrio)

Organism: Arabidopsis thaliana Ler
Source: LerCyc enzyme list, placed on PMN pathways by enzyme name (computationally predicted pathway/genome database)

Identifier: PWY-6902
Pathway class: Chitin Degradation; Glycan Pathways
Evidence in the reference record: computational

Summary (from the reference record of this pathway):
General Background Chitin is the second most abundant biologically produced polymer (cellulose is the most abundant). Chitin is found in the cell walls of fungi, yeast and green algae, as well as the exoskeletons of crustaceans (including planktonic types) and insects. In the marine environment chitin is an abundant polysaccharide that is a source of carbon and nitrogen for marine organisms. Its degradation by several genera of marine chitinolytic bacteria is part of the cycling of nutrients in ocean water. In addition to ocean water, chitinase genes have been identified in bacteria from freshwater and saline lakes, estuaries, and soil. Within bacteria, the ability to degrade chitin appears to be limited to the Proteobacteria, Bacteroidetes, Actinobacteria and Firmicutes (in [PMID 17933912] and reviewed in [PMID 21607543]). Some bacterial species have been shown to contain multiple chitinase genes to efficiently utilize different forms of chitin and some of its by-products [PMID 16535505]. Chitin degradation is also important in the terrestrial environment where it is degraded by chitinolytic enzymes in plants, fungi, insects and mammals, as well as other bacteria. The pathway shown here is the beginning of the chitin catabolic pathway as studied in the family Vibrionaceae (the later part of the pathway is described in chitin derivatives degradation. However, since the enzymes EC 3.2.1.14, chitinase and EC 3.2.1.52, β-N-acetylhexosaminidase are also found in many other organisms, this segment of the pathway is potentially present in a wide taxonomic range. About This Pathway The chitin catabolic pathway has been studied in species of the genus Vibrio [PMID 1761533, 11850417, 17933912, 19553519]. The proposed pathway shown here for Vibrio cholerae and Vibrio furnissii involves a core set of genes that appear to be conserved in members of the family Vibrionaceae. The predicted gene functions are based on a combination of biochemical evidence in Vibrio species, microarray expression data, experimental evidence, and bioinformatic predictions [PMID 17933912]. Overall, chitin utilization is a highly complex process that has been divided into several stages (sensing, attachment, extracellular degradation, uptake and catabolism) and involves many genes [PMID 14699052, 14983042]. The overall pathway spans the extracellular space, periplasm, and cytosol. This pathway shows reactions that can occur in the extracellular space and periplasm, as proposed and summarized in [PMID 17933912]. The cytosolic reactions are shown in pathway chitin derivatives degradation as indicated by the pathway link. Several extracellular chitinases break down the chitin polymer into chitodextrins greater than two residues in length (N-acetyl-D-glucosamine oligosaccharides, GlcNAcn) [PMID 9791107, 14983042, 16535505]. These oligosaccharides are transported into the periplasm via a specific outer membrane known as chitoporin [PMID 10913115]. Any GlcNAc monomers (N-acetyl-D-glucosamine) or GlcNAc dimers (N,N'-diacetylchitobiose) are believed to enter via nonspecific outer membrane porins (not shown) [PMID 17933912]. In the periplasm, chitodextrinases [PMID 8969204] and β-N-acetylglucosaminidases [PMID 8969205] degrade the GlcNAc oligosaccharides to monomers and dimers. The dimer (N,N'-diacetylchitobiose) is transported across the inner membrane into the cytosol by an ABC-type transporter (as shown in pathway chitin derivatives degradation) [PMID 14699052, 8969203, 17933912]. The monomer (N-acetyl-D-glucosamine) can be transported across the inner membrane into the cytosol with concomitant phosphorylation to N-acetyl-D-glucosamine 6-phosphate by a PTSGlcNAc transporter (as shown in pathway chitin derivatives degradation) [PMID 8969209, 14699052, 17933912]. The Vibrio furnissii GlcNAc/Glc PTS permease has been partially characterized [PMID 8969209]. Although not shown in this pathway, it has been suggested that because some forms of natural chitin can contain deacetylated residues (see chitin deacetylase and [PMID 16878976]) partially deacetylated chitooligosaccharides might also be found in the periplasm ([PMID 17933912]). For example, the disaccharide GlcNAc-GlcN (N-acetyl-β-D-glucosaminyl-(1→4)-D-glucosamine) was proposed to be catabolized in the periplasm by a deacetylase (VC1280) [PMID 17933912]. However, the VC1280 enzyme (see chitin oligosaccharide deacetylase) was shown by [PMID 17884842] to be secreted into the extracellular medium. It was specific for the penultimate GlcNAc moiety at the nonreducing end of chitooligosaccharides, but its action on substrate GlcNAc-GlcN was not experimentally tested. If the proposed product (GlcN)2 (chitobiose) is present in the periplasm, it could undergo PTS transport into the cytosol with concomitant phosphorylation [PMID 14983042, 17933912] as shown in pathway chitin derivatives degradation. Some other Vibrio species such as Vibrio parahaemolyticus and Vibrio alginolyticus, contain a gene that encodes an extracellular chitin disaccharide deacetylase, EC 3.5.1.105 (see chitin oligosaccharide deacetylase and chitin disaccharide deacetylase for these organisms, respectively). These enzymes hydrolyze the acetamide bond at the reducing end residue of N,N'-diacetylchitobiose (the major hydrolysis product of extracellular chitinase) to produce extracellular GlcNAc-GlcN (N-acetyl-β-D-glucosaminyl-(1→4)-D-glucosamine). This latter compound has been shown in Vibrio parahaemolyticus to be a specific inducer of chitinolytic enzyme synthesis and also a chemotactic attractant in these organisms [PMID 19553519, 21575022]. Carnivorous Plants A few plants have specialized their physiology to consume and digest insects as a source of nutrients [PMID 20009546]. Several species of carnivorous plants are known, including Nepenthes, popularly known as the pitcher plant. These plants produce pitchers, specialized morphological adaptations geared to trap, retain and digest insects [PMID 21135573]. The pitchers contain a highly acidic fluid rich in digestive enzymes. Studies have shown that when a prey is trapped the pH in the pitcher fluid drops due to the activity of proton pumps [PMID 11525511]. Several enzymes have been reported in the pitcher fluid, including β-D-xylosidase, β-1,3-glucanase and chitinases. The chitinases are essential for the degradation of the hard chitin exteriors of the insect prey [PMID 18183948].

Reactions in order:
1. chitin + H2O => 2 chitodextrin (EC 3.2.1.14; 3.2.1.14-RXN)
   enzyme: endochitinase, encoded by GENE-AXX17_AT4G23210, GENE-AXX17_AT4G23190, GENE-AXX17_AT1G01500, GENE-AXX17_AT4G23200, GENE-AXX17_AT4G23230, GENE-AXX17_AT2G41100, GENE-AXX17_AT2G41120, GENE-AXX17_AT4G23260, GENE-AXX17_AT4G23240, GENE-AXX17_AT4G02140, GENE-AXX17_AT4G23180, GENE-AXX17_AT2G41110, GENE-AXX17_AT3G48850, GENE-AXX17_AT3G12520, GENE-AXX17_AT5G23740, GENE-AXX17_AT2G41090, GENE-AXX17_AT2G41140, GENE-AXX17_AT4G23220, GENE-AXX17_AT1G51500, GENE-AXX17_AT2G41130, GENE-AXX17_AT4G23250, GENE-AXX17_AT3G41530
2. a chitodextrin [out] => a chitodextrin [in] (TRANS-RXN-323)
   no enzyme is linked to this step in the database
3. a chitodextrin + n H2O => n N,N'-diacetylchitobiose + N,N',N''-triacetylchitotriose (EC 3.2.1.202; RXN-12623)
   no enzyme is linked to this step in the database
4. N,N',N''-triacetylchitotriose + H2O => N,N'-diacetylchitobiose + N-acetyl-D-glucosamine (EC 3.2.1.52; RXN-12626)
   no enzyme is linked to this step in the database
5. N,N'-diacetylchitobiose + H2O => 2 N-acetyl-D-glucosamine (EC 3.2.1.52; RXN-12625)
   no enzyme is linked to this step in the database
   follows step 3

Genes (22): GENE-AXX17_AT4G23210, GENE-AXX17_AT4G23190, GENE-AXX17_AT1G01500, GENE-AXX17_AT4G23200, GENE-AXX17_AT4G23230, GENE-AXX17_AT2G41100, GENE-AXX17_AT2G41120, GENE-AXX17_AT4G23260, GENE-AXX17_AT4G23240, GENE-AXX17_AT4G02140, GENE-AXX17_AT4G23180, GENE-AXX17_AT2G41110, GENE-AXX17_AT3G48850, GENE-AXX17_AT3G12520, GENE-AXX17_AT5G23740, GENE-AXX17_AT2G41090, GENE-AXX17_AT2G41140, GENE-AXX17_AT4G23220, GENE-AXX17_AT1G51500, GENE-AXX17_AT2G41130, GENE-AXX17_AT4G23250, GENE-AXX17_AT3G41530
